baicalein degradation (hydrogen peroxide detoxification)

Organism: Zea mays Oh7B
Source: MaizeGDB_E2P2_Oh7B E2P2 pathway table (computationally predicted pathway/genome database)

Identifier: PWY-7214
Pathway class: Phenylpropanoid Derivative Degradation; Reactive Oxygen Species Degradation
Linked pathways: baicalin -> baicalein metabolism
Expected taxonomic range: Viridiplantae
Expected taxonomic range: Viridiplantae
References: PMID 12232215, 2152793, 20870416, 8593473, 10858442, 9575222, 10473572, 2643477

Summary (from the reference record of this pathway):
The degradation of baicalein, a main flavone found in the genus Scutellaria, is part of a novel and rapid detoxification process of hydrogen peroxide generated in oxidative bursts. Oxidative bursts are caused by mechanical damage or pathogen attacks and constitute a first response in plant defense [PMID 12232215]. Reactive oxygen species (ROS) are known to inhibit spore germination of fungal pathogens and are generally recognized for lowering pathogen viability. However, if not maintained at a non-lethal level hydrogen peroxide may cause irreparable oxidative damage to its host. Except for the hypersensitive response, which causes the death of host cells and creates a barrier against pathogens [PMID 2152793], plants need to keep a low level of ROS through the enzymatic action of peroxidases and catalases [PMID 20870416]. The first step in the pathway is the deglucuronidation of baicalin to baicalein catalyzed by the baicalin β-D-glucuronidase (baicalinase) (see baicalein metabolism), [PMID 8593473], [PMID 10858442]. This reaction produces baicalein which is an potent antifungal and antiviral agent. In addition baicalein is, besides luteolin, also the only substrate for anionic cell-wall associated peroxidases which catalyze its oxidation to 6,7-dehydrobaicalein. Three baicalein specific peroxidases have been cloned and characterized to date [PMID 9575222] [PMID 10473572]. Peroxidase 1 is special in a sense that, upon stress, it not only acts as an enzyme but also as an structural protein that covalently cross-links with lignincellulose and in doing so reinforces the stability of the cell wall. In the presence of hydrogen peroxide peroxidase 1 becomes insoluble, hence, acts like defense-related structural proteins (extensins and proline-rich proteins) [PMID 2643477]. This reaction is catalyzed by peroxidase itself and efficiently consummates hydrogen peroxide. The other two baicalein specific peroxidases (peroxidase 2 and 3) remain soluble upon stress, hence act not as structural proteins but also efficiently detoxify hydrogen peroxide. The pathway is activated in a short time after exposure to stress. It was proposed that the constitutive presence of the peroxidases and the substrates, i.e. baicalein allow for such a rapid response as the peroxidases are not up-regulated under stress [PMID 10473572].

Reactions in order:
1. baicalin + H2O => baicalein + D-glucopyranuronate (EC 3.2.1.167; RXN-11760)
   no enzyme is linked to this step in the database
2. baicalein + hydrogen peroxide => 6,7-dehydrobaicalein + 2 H2O (EC 1.11.1.7; RXN-14240)
   enzyme: peroxidase, encoded by Zm00038ab001630, Zm00038ab004640, Zm00038ab010300, Zm00038ab010310, Zm00038ab010320, Zm00038ab018500, Zm00038ab018520, Zm00038ab021520, Zm00038ab022820, Zm00038ab024790, Zm00038ab026450, Zm00038ab037880, Zm00038ab044480, Zm00038ab044490, Zm00038ab048760, Zm00038ab055050, Zm00038ab059860, Zm00038ab059870, Zm00038ab069570, Zm00038ab069900, Zm00038ab077700, Zm00038ab077720, Zm00038ab077730, Zm00038ab077750, Zm00038ab077780, Zm00038ab077790, Zm00038ab082280, Zm00038ab084840, Zm00038ab090630, Zm00038ab097960, Zm00038ab104630, Zm00038ab112240, Zm00038ab112250, Zm00038ab112260, Zm00038ab113690, Zm00038ab113700, Zm00038ab120600, Zm00038ab126020, Zm00038ab131060, Zm00038ab131340, Zm00038ab132620, Zm00038ab132630, Zm00038ab132640, Zm00038ab133650, Zm00038ab133680, Zm00038ab141510, Zm00038ab143110, Zm00038ab143130, Zm00038ab153760, Zm00038ab160500, Zm00038ab171440, Zm00038ab183380, Zm00038ab197880, Zm00038ab198380, Zm00038ab198390, Zm00038ab208410, Zm00038ab211160, Zm00038ab217980, Zm00038ab226790, Zm00038ab228490, Zm00038ab229490, Zm00038ab230560, Zm00038ab230580, Zm00038ab230590, Zm00038ab230610, Zm00038ab238830, Zm00038ab243500, Zm00038ab243510, Zm00038ab243580, Zm00038ab243590, Zm00038ab245540, Zm00038ab256330, Zm00038ab259220, Zm00038ab265860, Zm00038ab270970, Zm00038ab282630, Zm00038ab287220, Zm00038ab287640, Zm00038ab288730, Zm00038ab288760, Zm00038ab298540, Zm00038ab298550, Zm00038ab305020, Zm00038ab305030, Zm00038ab305040, Zm00038ab305050, Zm00038ab311980, Zm00038ab319770, Zm00038ab323360, Zm00038ab329500, Zm00038ab333510, Zm00038ab336490, Zm00038ab336520, Zm00038ab336530, Zm00038ab336550, Zm00038ab336560, Zm00038ab338140, Zm00038ab338150, Zm00038ab338160, Zm00038ab338180, Zm00038ab339830, Zm00038ab340660, Zm00038ab340980, Zm00038ab340990, Zm00038ab346020, Zm00038ab348330, Zm00038ab348350, Zm00038ab350180, Zm00038ab355800, Zm00038ab357100, Zm00038ab358520, Zm00038ab362950, Zm00038ab362970, Zm00038ab362980, Zm00038ab386110, Zm00038ab397350, Zm00038ab397360, Zm00038ab398790, Zm00038ab399910, Zm00038ab399930, Zm00038ab399940, Zm00038ab403670, Zm00038ab407440, Zm00038ab407460, Zm00038ab410300, Zm00038ab411780, Zm00038ab415980, Zm00038ab419930, Zm00038ab421460, Zm00038ab422330, Zm00038ab427500, Zm00038ab427550, Zm00038ab427560, Zm00038ab427610, Zm00038ab427630, Zm00038ab427640, Zm00038ab427650, Zm00038ab427660, Zm00038ab427680, Zm00038ab427700, Zm00038ab427710, Zm00038ab427720, Zm00038ab432960, Zm00038ab436540, Zm00038ab442010, Zm00038ab444910

Genes (146): Zm00038ab001630, Zm00038ab004640, Zm00038ab010300, Zm00038ab010310, Zm00038ab010320, Zm00038ab018500, Zm00038ab018520, Zm00038ab021520, Zm00038ab022820, Zm00038ab024790, Zm00038ab026450, Zm00038ab037880, Zm00038ab044480, Zm00038ab044490, Zm00038ab048760, Zm00038ab055050, Zm00038ab059860, Zm00038ab059870, Zm00038ab069570, Zm00038ab069900, Zm00038ab077700, Zm00038ab077720, Zm00038ab077730, Zm00038ab077750, Zm00038ab077780, Zm00038ab077790, Zm00038ab082280, Zm00038ab084840, Zm00038ab090630, Zm00038ab097960, Zm00038ab104630, Zm00038ab112240, Zm00038ab112250, Zm00038ab112260, Zm00038ab113690, Zm00038ab113700, Zm00038ab120600, Zm00038ab126020, Zm00038ab131060, Zm00038ab131340, Zm00038ab132620, Zm00038ab132630, Zm00038ab132640, Zm00038ab133650, Zm00038ab133680, Zm00038ab141510, Zm00038ab143110, Zm00038ab143130, Zm00038ab153760, Zm00038ab160500, Zm00038ab171440, Zm00038ab183380, Zm00038ab197880, Zm00038ab198380, Zm00038ab198390, Zm00038ab208410, Zm00038ab211160, Zm00038ab217980, Zm00038ab226790, Zm00038ab228490, Zm00038ab229490, Zm00038ab230560, Zm00038ab230580, Zm00038ab230590, Zm00038ab230610, Zm00038ab238830, Zm00038ab243500, Zm00038ab243510, Zm00038ab243580, Zm00038ab243590, Zm00038ab245540, Zm00038ab256330, Zm00038ab259220, Zm00038ab265860, Zm00038ab270970, Zm00038ab282630, Zm00038ab287220, Zm00038ab287640, Zm00038ab288730, Zm00038ab288760, Zm00038ab298540, Zm00038ab298550, Zm00038ab305020, Zm00038ab305030, Zm00038ab305040, Zm00038ab305050, Zm00038ab311980, Zm00038ab319770, Zm00038ab323360, Zm00038ab329500, Zm00038ab333510, Zm00038ab336490, Zm00038ab336520, Zm00038ab336530, Zm00038ab336550, Zm00038ab336560, Zm00038ab338140, Zm00038ab338150, Zm00038ab338160, Zm00038ab338180, Zm00038ab339830, Zm00038ab340660, Zm00038ab340980, Zm00038ab340990, Zm00038ab346020, Zm00038ab348330, Zm00038ab348350, Zm00038ab350180, Zm00038ab355800, Zm00038ab357100, Zm00038ab358520, Zm00038ab362950, Zm00038ab362970, Zm00038ab362980, Zm00038ab386110, Zm00038ab397350, Zm00038ab397360, Zm00038ab398790, Zm00038ab399910, Zm00038ab399930, Zm00038ab399940, Zm00038ab403670, Zm00038ab407440, Zm00038ab407460, Zm00038ab410300, Zm00038ab411780, Zm00038ab415980, Zm00038ab419930, Zm00038ab421460, Zm00038ab422330, Zm00038ab427500, Zm00038ab427550, Zm00038ab427560, Zm00038ab427610, Zm00038ab427630, Zm00038ab427640, Zm00038ab427650, Zm00038ab427660, Zm00038ab427680, Zm00038ab427700, Zm00038ab427710, Zm00038ab427720, Zm00038ab432960, Zm00038ab436540, Zm00038ab442010, Zm00038ab444910
